Glycerophospholipid metabolism in Psychrosphaera haliotis

Class: Membrane lipid metabolism. Proteins placed by automatic annotation (unreviewed entries).

Member: glycerol-3-phosphate dehydrogenase [NAD(P)(+)] (EC 1.1.1.94); glycerol-3-phosphate dehydrogenase (NAD(+)) (EC 1.1.1.8). Genes: gpsA (GNP35_12225, A0A6N8FCA9)
  sn-glycerol 3-phosphate + NAD(+) = dihydroxyacetone phosphate + NADH + H(+) [RHEA:11092]
  sn-glycerol 3-phosphate + NADP(+) = dihydroxyacetone phosphate + NADPH + H(+) [RHEA:11096]
